Organism: Acinetobacter halotolerans. Proteins placed by automatic annotation (unreviewed entries).

Sub-pathway: menaquinol from 1,4-dihydroxy-2-naphthoate
Step 2 of 2: demethylmenaquinone methyltransferase (EC 2.1.1.163); 2-methoxy-6-polyprenyl-1,4-benzoquinol methylase (EC 2.1.1.201). Genes: ubiE (EXE30_07675, A0A4Q6XIF0)
  a 2-demethylmenaquinol + S-adenosyl-L-methionine = a menaquinol + S-adenosyl-L-homocysteine + H(+) [RHEA:42640]
  a 2-methoxy-6-(all-trans-polyprenyl)benzene-1,4-diol + S-adenosyl-L-methionine = a 5-methoxy-2-methyl-3-(all-trans-polyprenyl)benzene-1,4-diol + S-adenosyl-L-homocysteine + H(+) [RHEA:28286]

Pathway: menaquinone biosynthesis (quinol/quinone metabolism) in Acinetobacter halotolerans.
